L-serine biosynthesis in Kocuria coralli

Class: Amino-acid biosynthesis. Proteins placed by automatic annotation (unreviewed entries).

Sub-pathway: L-serine from 3-phospho-D-glycerate
Step 1 of 3: phosphoglycerate dehydrogenase (EC 1.1.1.95); 2-oxoglutarate reductase (EC 1.1.1.399). Genes: serA (FCK90_14905, A0A5J5KU82)
  (2R)-3-phosphoglycerate + NAD(+) = 3-phosphooxypyruvate + NADH + H(+) [RHEA:12641]
  (R)-2-hydroxyglutarate + NAD(+) = 2-oxoglutarate + NADH + H(+) [RHEA:49612]
Step 2 of 3: phosphoserine transaminase (EC 2.6.1.52). Genes: FCK90_05955 (A0A5J5KYG4)
  O-phospho-L-serine + 2-oxoglutarate = 3-phosphooxypyruvate + L-glutamate [RHEA:14329]
  4-(phosphooxy)-L-threonine + 2-oxoglutarate = (R)-3-hydroxy-2-oxo-4-phosphooxybutanoate + L-glutamate [RHEA:16573]
Step 3 of 3: phosphoserine phosphatase (EC 3.1.3.3). Genes: serB (FCK90_03310, A0A5J5L018)
  O-phospho-L-serine + H2O = L-serine + phosphate [RHEA:21208]
  O-phospho-D-serine + H2O = D-serine + phosphate [RHEA:24873]
